Organism: Rariglobus hedericola. Proteins placed by automatic annotation (unreviewed entries).

Sub-pathway: heme O from protoheme
Step 1 of 1: heme o synthase (EC 2.5.1.141). Genes: cyoE (FPL22_00120, A0A556QM70)
  heme b + (2E,6E)-farnesyl diphosphate + H2O = Fe(II)-heme o + diphosphate [RHEA:28070]

Pathway: heme O biosynthesis (porphyrin-containing compound metabolism) in Rariglobus hedericola.
